MapMan bin: Nucleotide metabolism > pyrimidines > salvage pathway > uridine/cytidine kinase (UCK)
Species: Dioscorea dumetorum
Database: MapMan bin assignment (PLAZA 5.0)
Identifier: 6.2.2.1
Parent bin: Nucleotide metabolism > pyrimidines > salvage pathway

Genes assigned to this bin (4):
DDU049G0204, DDU049G0388, DDU613G0478, DDU709G0015
